GMP biosynthesis in Clostridium collagenovorans DSM 3089

Class: Purine metabolism. Proteins placed by automatic annotation (unreviewed entries).

Sub-pathway: GMP from XMP (L-Gln route)
Step 1 of 1: GMP synthase (glutamine-hydrolyzing) (EC 6.3.5.2). Genes: guaA (SAMN02745196_01418, A0A1M5VXZ8)
  XMP + L-glutamine + ATP + H2O = GMP + L-glutamate + AMP + diphosphate + 2 H(+) [RHEA:11680]
